Pathway: Amino sugar and nucleotide sugar metabolism - Streptomyces buecherae
KEGG pathway sby00520
Organism: Streptomyces buecherae (Prokaryotes > Bacteria > Actinomycetota > Streptomyces)
Genes are placed on KEGG's reference pathway by orthology. The organism may not use every step.
Class: Metabolism > Glycan biosynthesis and metabolism

UDP-MurNAc biosynthesis, Fru-6P => UDP-MurNAc (module M00995, complete in this genome):
1) D-Fructose 6-phosphate => D-Glucosamine 6-phosphate. L-Glutamine + D-Fructose 6-phosphate <=> L-Glutamate + D-Glucosamine 6-phosphate (R00768, EC 2.6.1.16). Catalysed by glutamine---fructose-6-phosphate transaminase (isomerizing): glmS (H7H31_23415), H7H31_32430, glmS (H7H31_12900).
2) D-Glucosamine 6-phosphate <=> alpha-D-Glucosamine 1-phosphate. alpha-D-Glucosamine 1-phosphate <=> D-Glucosamine 6-phosphate (R02060, EC 5.4.2.10). Catalysed by phosphoglucosamine mutase: H7H31_13020.
3) alpha-D-Glucosamine 1-phosphate => N-Acetyl-alpha-D-glucosamine 1-phosphate. Acetyl-CoA + alpha-D-Glucosamine 1-phosphate <=> CoA + N-Acetyl-alpha-D-glucosamine 1-phosphate (R05332, EC 2.3.1.157). Catalysed by bifunctional UDP-N-acetylglucosamine pyrophosphorylase / glucosamine-1-phosphate N-acetyltransferase: glmU (H7H31_11955).
4) N-Acetyl-alpha-D-glucosamine 1-phosphate => UDP-N-acetyl-alpha-D-glucosamine. UTP + N-Acetyl-alpha-D-glucosamine 1-phosphate <=> Diphosphate + UDP-N-acetyl-alpha-D-glucosamine (R00416, EC 2.7.7.23). Catalysed by bifunctional UDP-N-acetylglucosamine pyrophosphorylase / glucosamine-1-phosphate N-acetyltransferase: glmU.
5) UDP-N-acetyl-alpha-D-glucosamine => UDP-N-acetyl-3-(1-carboxyvinyl)-D-glucosamine. Phosphoenolpyruvate + UDP-N-acetyl-alpha-D-glucosamine <=> UDP-N-acetyl-3-(1-carboxyvinyl)-D-glucosamine + Orthophosphate (R00660, EC 2.5.1.7). Catalysed by UDP-N-acetylglucosamine 1-carboxyvinyltransferase: H7H31_06590, murA (H7H31_22655).
6) UDP-N-acetyl-3-(1-carboxyvinyl)-D-glucosamine => UDP-N-acetylmuramate. UDP-N-acetylmuramate + NAD+ <=> UDP-N-acetyl-3-(1-carboxyvinyl)-D-glucosamine + NADH + H+ (R03191, EC 1.3.1.98). Catalysed by UDP-N-acetylmuramate dehydrogenase: H7H31_13310. Alternatively: UDP-N-acetylmuramate + NADP+ <=> UDP-N-acetyl-3-(1-carboxyvinyl)-D-glucosamine + NADPH + H+ (R03192, EC 1.3.1.98). Catalysed by UDP-N-acetylmuramate dehydrogenase: H7H31_13310.

GDP-Man biosynthesis, Fru-6P => GDP-Man (module M01000, complete in this genome):
1) D-Fructose 6-phosphate <=> D-Mannose 6-phosphate. D-Mannose 6-phosphate <=> D-Fructose 6-phosphate (R00772, EC 5.3.1.8). Catalysed by mannose-6-phosphate isomerase: manA (H7H31_22430).
2) D-Mannose 6-phosphate <=> D-Mannose 1-phosphate (R01818, EC 5.4.2.8). Catalysed by phosphomannomutase: H7H31_21705, H7H31_22415; mannose-1-phosphate guanylyltransferase / phosphomannomutase: H7H31_02060.
3) D-Mannose 1-phosphate <=> GDP-mannose. GTP + D-Mannose 1-phosphate <=> Diphosphate + GDP-mannose (R00885, EC 2.7.7.13). Catalysed by mannose-1-phosphate guanylyltransferase: H7H31_22355; mannose-1-phosphate guanylyltransferase / phosphomannomutase: H7H31_02060.

UDP-Gal biosynthesis, Gal => UDP-Gal (module M00554, complete in this genome):
1) alpha-D-Galactose => alpha-D-Galactose 1-phosphate. ATP + alpha-D-Galactose <=> ADP + alpha-D-Galactose 1-phosphate (R01092, EC 2.7.1.6). Catalysed by galactokinase: galK (H7H31_12045).
2) alpha-D-Galactose 1-phosphate <=> UDP-alpha-D-galactose. UDP-glucose + alpha-D-Galactose 1-phosphate <=> D-Glucose 1-phosphate + UDP-alpha-D-galactose (R00955, EC 2.7.7.12). Catalysed by UDPglucose--hexose-1-phosphate uridylyltransferase: galT (H7H31_12055).

UDP-Glc biosynthesis, Glc => UDP-Glc (module M00549, partly present):
1) alpha-D-Glucose => alpha-D-Glucose 6-phosphate. ATP + alpha-D-Glucose <=> ADP + alpha-D-Glucose 6-phosphate (R01786, EC 2.7.1.2). Catalysed by glucokinase: H7H31_05735, H7H31_26870, H7H31_07340, H7H31_19970, H7H31_02745. Alternatively: Polyphosphate + alpha-D-Glucose <=> Polyphosphate + alpha-D-Glucose 6-phosphate (R02189, EC 2.7.1.63). Catalysed by polyphosphate glucokinase: H7H31_11290.
2) alpha-D-Glucose 6-phosphate <=> D-Glucose 1-phosphate. Reaction R00959. No gene is listed for this step.
3) D-Glucose 1-phosphate <=> UDP-glucose. UTP + D-Glucose 1-phosphate <=> Diphosphate + UDP-glucose (R00289, EC 2.7.7.9). Catalysed by UTP--glucose-1-phosphate uridylyltransferase: galU (H7H31_12335).

Further reactions:
UDP-glucose => UDP-glucuronate. UDP-glucose + H2O + 2 NAD+ <=> UDP-glucuronate + 2 NADH + 2 H+ (R00286, EC 1.1.1.22). Catalysed by UDPglucose 6-dehydrogenase: H7H31_22285.
UDP-glucose <=> UDP-alpha-D-galactose (R00291, EC 5.1.3.2). Catalysed by UDP-glucose 4-epimerase: galE (H7H31_30040), galE (H7H31_12050), H7H31_14175.
Chitin => N-Acetyl-D-glucosamine. Chitin + H2O <=> N-Acetyl-D-glucosamine + Chitin (R01206, EC 3.2.1.14). Catalysed by chitinase: H7H31_30245, H7H31_31345, H7H31_00180, H7H31_03735, H7H31_09145, H7H31_09775, H7H31_11540.
N-Acetyl-D-glucosamine 6-phosphate => D-Glucosamine 6-phosphate. N-Acetyl-D-glucosamine 6-phosphate + H2O <=> D-Glucosamine 6-phosphate + Acetate (R02059, EC 3.5.1.25). Catalysed by N-acetylglucosamine-6-phosphate deacetylase: nagA (H7H31_19965).
N-Acetyl-D-glucosamine => N-Acetyl-D-glucosamine 6-phosphate. Protein N(pi)-phospho-L-histidine + N-Acetyl-D-glucosamine <=> Protein histidine + N-Acetyl-D-glucosamine 6-phosphate (R05199, EC 2.7.1.193). Catalysed by sugar PTS system EIIA component: H7H31_32435; N-acetylglucosamine PTS system EIICBA or EIICB component: H7H31_22980, H7H31_22985.
Chitin => Chitobiose. Chitin + H2O <=> Chitobiose + Chitin (R02334, EC 3.2.1.14). Catalysed by chitinase: H7H31_30245, H7H31_31345, H7H31_00180, H7H31_03735, H7H31_09145, H7H31_09775, H7H31_11540.
Chitobiose => N-Acetyl-D-glucosamine. Chitobiose + H2O <=> 2 N-Acetyl-D-glucosamine (R00022, EC 3.2.1.52). Catalysed by beta-N-acetylhexosaminidase: H7H31_10210, H7H31_18125; hexosaminidase: H7H31_21190.
N-Acetylmuramic acid 6-phosphate <=> N-Acetyl-D-glucosamine 6-phosphate. (R)-Lactate + N-Acetyl-D-glucosamine 6-phosphate <=> N-Acetylmuramic acid 6-phosphate + H2O (R08555, EC 4.2.1.126). Catalysed by N-acetylmuramic acid 6-phosphate etherase: murQ (H7H31_20020).
N-Acetylmuramate => N-Acetylmuramic acid 6-phosphate. N-Acetylmuramate + Protein N(pi)-phospho-L-histidine <=> N-Acetylmuramic acid 6-phosphate + Protein histidine (R08559, EC 2.7.1.192). Catalysed by sugar PTS system EIIA component: H7H31_32435.
alpha-D-Glucose 6-phosphate <=> beta-D-Fructose 6-phosphate (R02740, EC 5.3.1.9). Catalysed by glucose-6-phosphate isomerase: pgi (H7H31_27785).
alpha-D-Glucose 6-phosphate <=> D-Fructose 6-phosphate (R13199, EC 5.3.1.9). Catalysed by glucose-6-phosphate isomerase: pgi.
D-Glucose 1-phosphate <=> CDP-glucose. CTP + D-Glucose 1-phosphate <=> Diphosphate + CDP-glucose (R00956, EC 2.7.7.33). Catalysed by glucose-1-phosphate cytidylyltransferase: H7H31_29430.
GDP-mannose => GDP-D-mannuronate. GDP-mannose + H2O + 2 NAD+ <=> GDP-D-mannuronate + 2 NADH + 2 H+ (R00880, EC 1.1.1.132). Catalysed by GDP-mannose 6-dehydrogenase: H7H31_29485.
D-Fructose => D-Fructose 6-phosphate. ATP + D-Fructose <=> ADP + D-Fructose 6-phosphate (R00760, EC 2.7.1.4). Catalysed by fructokinase: H7H31_27705.
D-Glucose => alpha-D-Glucose 6-phosphate. Protein N(pi)-phospho-L-histidine + D-Glucose <=> Protein histidine + alpha-D-Glucose 6-phosphate (R02738, EC 2.7.1.199). Catalysed by sugar PTS system EIIA component: H7H31_32435.

Other genes on the map:
H7H31_21570: N-acetylneuraminate synthase family protein [K01654; EC 2.5.1.56]
H7H31_33015: nucleotide sugar dehydrogenase [K13015; EC 1.1.1.136]
H7H31_09615: nucleotide sugar dehydrogenase [K13015; EC 1.1.1.136]
H7H31_12740: nucleotide sugar dehydrogenase [K13015; EC 1.1.1.136]

Modules complete in this genome:
UDP-Gal biosynthesis, Gal => UDP-Gal (M00554)
UDP-GlcNAc biosynthesis, prokaryotes, Fru-6P => UDP-GlcNAc (M00909)
UDP-MurNAc biosynthesis, Fru-6P => UDP-MurNAc (M00995)
GDP-Man biosynthesis, Fru-6P => GDP-Man (M01000)
